EMBL GEMs Desulfurella acetivorans A63: Glycine and Serine Metabolism
Organism: Desulfurella acetivorans A63
8 reactions and 7 genes.
The model file names no subsystems; reactions are grouped by the subsystem or pathway that their identifiers have in BiGG, VMH, KEGG or MetaCyc, so a group may be only a fragment of its pathway.

1. D-serine dehydrogenase
   NADP+ + D-Serine <-> 2-Aminomalonate semialdehyde + H+ + NADPH  (cytosol)
   Genes: WP_025391864.1

2. L-serine dehydrogenase, EC 1.1.1.276
   NADP+ + L-Serine <-> 2-Aminomalonate semialdehyde + H+ + NADPH  (cytosol)
   Genes: WP_025391864.1

3. Glycine hydroxymethyltransferase, reversible, EC 2.1.2.1
   L-Serine + 5,6,7,8-Tetrahydrofolate <-> Glycine + H2O + 5,10-Methylenetetrahydrofolate  (cytosol)
   Genes: WP_025391661.1

4. Glycine C-acetyltransferase, EC 2.3.1.37
   Acetyl-CoA + Glycine <-> L-2-Amino-3-oxobutanoate + CoA  (cytosol)
   Genes: WP_025391307.1

5. Glycerate kinase, EC 2.7.1.31
   ATP + (R)-Glycerate -> D-Glycerate 2-phosphate + ADP + H+  (cytosol)
   Genes: WP_025391217.1

6. Phosphoglycerate dehydrogenase, EC 1.1.1.95
   3-Phospho-D-glycerate + NAD+ -> 3-Phosphohydroxypyruvate + H+ + NADH  (cytosol)
   Genes: WP_025392592.1 or WP_025392805.1

7. Phosphoserine transaminase, EC 2.6.1.52
   3-Phosphohydroxypyruvate + L-Glutamate -> 2-Oxoglutarate + O-Phospho-L-serine  (cytosol)

8. L-serine deaminase, EC 4.3.1.19
   L-Serine -> Ammonium + Pyruvate  (cytosol)
   Genes: WP_025392796.1